Organism: Aethionema arabicum
Source: PlantRegMap
Method: promoter motif matches that lie in conserved elements or pass the FunTFBS conservation filter

Targets with a functional binding site (FunTFBS) (67):
AA130G00005, AA43G00095, AA8G00247, AA26G00448, AA53G00523, AA54G00195, AA25G00006, AA52G00033, AA53G00999, AA30G00159, AA40G00382, AA39G00251, AA9G00074, AA51G00036, AA8G00120, AA61G00109, AA9G00144, AA32G00589, AA26G00154, AA54G00098, AA44G00732, AA8G00121, AA94G00018, AA81G00062, AA50G00044,
AA50G00012, AA31G00476, AA32G00251, AA61G00566, AA68G00041, AA24G00024, AA58G00006, AA46G00112, AA54G00421, AA21G00462, AA116G00001, AA21G00166, AA31G00414, AA25G00034, AA123G00165, AA1041G00001, AA44G00013, AA102G00056, AA39G00041, AA26G00065, AA27G00069, AA2G00081, AA61G00430, AA166G00005, AA53G01316,
AA814G00003, AA18G00092, AA503G00001, AA31G00519, AA123G00162, AA32G01012, AA44G00047, AA43G00021, AA26G00688, AA8G00255, AA45G00010, AA120G00015, AA191G00002, AA32G00891, AA40G00484, AA54G00408, AA106G00003

Targets with a motif in a conserved element (342):
AA101G00011, AA102G00053, AA102G00136, AA102G00176, AA102G00196, AA102G00261, AA103G00008, AA105G00005, AA10G00094, AA10G00176, AA10G00191, AA10G00198, AA10G00235, AA10G00265, AA10G00292, AA10G00417, AA10G00467, AA112G00002, AA118G00017, AA118G00070, AA118G00073, AA119G00017, AA120G00002, AA123G00023, AA12G00039,
AA12G00090, AA12G00111, AA135G00004, AA139G00006, AA140G00013, AA145G00005, AA14G00072, AA14G00087, AA154G00007, AA156G00003, AA15G00034, AA15G00059, AA15G00064, AA15G00097, AA16G00005, AA17G00045, AA17G00083, AA17G00111, AA18G00045, AA18G00101, AA18G00104, AA198G00003, AA198G00004, AA19G00028, AA19G00135,
AA19G00138, AA19G00169, AA19G00198, AA19G00371, AA19G00404, AA19G00480, AA1G00008, AA1G00058, AA1G00076, AA1G00147, AA20G00038, AA20G00071, AA216G00003, AA21G00172, AA21G00231, AA21G00389, AA21G00545, AA225G00003, AA226G00004, AA22G00065, AA231G00010, AA23G00099, AA246G00009, AA24G00001, AA25G00012,
AA26G00076, AA26G00099, AA26G00113, AA26G00170, AA26G00177, AA26G00212, AA26G00215, AA26G00221, AA26G00247, AA26G00251, AA26G00272, AA26G00312, AA26G00338, AA26G00379, AA26G00403, AA26G00606, AA26G00648, AA26G00671, AA26G00695, AA26G00717, AA26G00729, AA26G00744, AA26G00784, AA26G00812, AA27G00016,
AA29G00117, AA29G00195, AA29G00223, AA29G00296, AA29G00298, AA2G00178, AA2G00179, AA2G00231, AA30G00142, AA30G00215, AA30G00218, AA30G00274, AA30G00284, AA30G00330, AA30G00366, AA3165G00003, AA31G00089, AA31G00101, AA31G00164, AA31G00192, AA31G00241, AA31G00287, AA31G00314, AA31G00375, AA31G00384,
AA31G00410, AA31G00532, AA31G00686, AA31G00708, AA31G00829, AA31G00865, AA32G00089, AA32G00171, AA32G00222, AA32G00250, AA32G00293, AA32G00304, AA32G00311, AA32G00320, AA32G00342, AA32G00343, AA32G00401, AA32G00587, AA32G00633, AA32G00731, AA32G00832, AA32G00836, AA32G00845, AA32G00934, AA32G00946,
AA32G00989, AA32G01023, AA32G01062, AA32G01219, AA32G01231, AA33G00148, AA33G00352, AA36G00063, AA37G00029, AA37G00097, AA37G00117, AA37G00163, AA37G00166, AA37G00190, AA397G00001, AA39G00006, AA39G00022, AA39G00237, AA39G00271, AA39G00417, AA39G00429, AA39G00482, AA39G00615, AA39G00657, AA39G00673,
AA39G00699, AA3G00135, AA3G00168, AA3G00217, AA403G00008, AA40G00004, AA40G00019, AA40G00190, AA40G00441, AA40G00526, AA40G00585, AA40G00669, AA41G00003, AA41G00014, AA41G00025, AA42G00011, AA43G00012, AA44G00141, AA44G00163, AA44G00230, AA44G00236, AA44G00279, AA44G00461, AA44G00471, AA44G00481,
AA44G00499, AA44G00504, AA44G00588, AA44G00589, AA44G00608, AA44G00617, AA44G00657, AA44G00675, AA44G00686, AA44G00728, AA46G00086, AA46G00184, AA47G00002, AA47G00004, AA49G00013, AA49G00014, AA49G00044, AA4G00008, AA4G00031, AA4G00072, AA4G00142, AA4G00167, AA4G00284, AA4G00323, AA51G00035,
AA52G00006, AA52G00054, AA53G00010, AA53G00186, AA53G00187, AA53G00188, AA53G00189, AA53G00190, AA53G00191, AA53G00192, AA53G00193, AA53G00212, AA53G00259, AA53G00276, AA53G00440, AA53G00455, AA53G00583, AA53G00606, AA53G00628, AA53G00697, AA53G00918, AA53G00925, AA53G01034, AA53G01036, AA53G01098,
AA53G01143, AA53G01169, AA53G01176, AA53G01177, AA53G01286, AA53G01358, AA53G01389, AA53G01405, AA53G01429, AA544G00001, AA54G00161, AA54G00186, AA54G00187, AA56G00023, AA56G00027, AA56G00069, AA56G00071, AA57G00042, AA57G00136, AA57G00188, AA57G00280, AA57G00352, AA57G00475, AA57G00498, AA58G00009,
AA5G00025, AA5G00040, AA5G00091, AA5G00127, AA5G00185, AA5G00231, AA60G00152, AA60G00195, AA60G00270, AA61G00097, AA61G00099, AA61G00119, AA61G00154, AA61G00155, AA61G00189, AA61G00225, AA61G00284, AA61G00309, AA61G00551, AA61G00562, AA61G00585, AA61G00590, AA61G00608, AA61G00640, AA61G00676,
AA62G00066, AA63G00001, AA64G00028, AA65G00057, AA65G00062, AA65G00070, AA65G00218, AA65G00318, AA68G00045, AA6G00091, AA6G00092, AA72G00003, AA74G00011, AA74G00030, AA75G00018, AA77G00014, AA77G00033, AA78G00040, AA7G00040, AA84G00019, AA85G00018, AA87G00043, AA87G00056, AA87G00113, AA87G00213,
AA87G00302, AA87G00385, AA8G00110, AA8G00202, AA8G00229, AA8G00360, AA93G00013, AA93G00058, AA93G00156, AA96G00083, AA96G00115, AA96G00165, AA97G00024, AA97G00025, AA9G00045, AA9G00111, AA9G00155

Regulon: AA32G00832 targets
